# N-Glycan biosynthesis - Colletotrichum higginsianum
KEGG pathway chig00510
Organism: Colletotrichum higginsianum (Eukaryotes > Fungi > Ascomycetes > Sordariomycetes)
The steps and any description are KEGG's general ones. This genome's genes are matched to them by orthology.
Only part of this genome's gene assignments is listed here.
Class: Metabolism > Glycan biosynthesis and metabolism

N-glycan precursor trimming (module M00073, complete in this genome)
1) (Glc)3 (GlcNAc)2 (Man)9 (Asn)1 => (Glc)2 (GlcNAc)2 (Man)9 (Asn)1. H2O + G00009 <=> beta-D-Glucose + G00171 (R05979, EC 3.2.1.106). Catalysed by mannosyl-oligosaccharide glucosidase: CH63R_06675.
2) (Glc)2 (GlcNAc)2 (Man)9 (Asn)1 => (Glc)1 (GlcNAc)2 (Man)9 (Asn)1. H2O + G00171 <=> D-Glucose + G00010 (R05980, EC 3.2.1.207). Catalysed by mannosyl-oligosaccharide alpha-1,3-glucosidase: CH63R_03870.
3) (Glc)1 (GlcNAc)2 (Man)9 (Asn)1 => (GlcNAc)2 (Man)9 (Asn)1. H2O + G00010 <=> D-Glucose + G00011 (R05981, EC 3.2.1.207). Catalysed by mannosyl-oligosaccharide alpha-1,3-glucosidase: CH63R_03870.
4) (GlcNAc)2 (Man)9 (Asn)1 => (GlcNAc)2 (Man)8 (Asn)1. H2O + G00011 <=> D-Mannose + G10694 (R06722, EC 3.2.1.209). Catalysed by endoplasmic reticulum Man9GlcNAc2 1,2-alpha-mannosidase: CH63R_01056, CH63R_07235.
5) (GlcNAc)2 (Man)8 (Asn)1 => (GlcNAc)2 (Man)5 (Asn)1. G10694 + 3 H2O <=> G00012 + 3 D-Mannose (R12479, EC 3.2.1.113). Catalysed by mannosyl-oligosaccharide alpha-1,2-mannosidase: CH63R_01378, CH63R_01766, CH63R_04686, CH63R_05075, CH63R_05813, CH63R_09110, CH63R_10338, CH63R_14138.

N-glycan precursor biosynthesis (module M00055, partly present)
1) Dolichyl phosphate => N-Acetyl-D-glucosaminyldiphosphodolichol. UDP-N-acetyl-alpha-D-glucosamine + Dolichyl phosphate <=> UMP + N-Acetyl-D-glucosaminyldiphosphodolichol (R05969, EC 2.7.8.15). Catalysed by UDP-N-acetylglucosamine--dolichyl-phosphate N-acetylglucosaminephosphotransferase: CH63R_07868.
2) N-Acetyl-D-glucosaminyldiphosphodolichol => N,N'-Chitobiosyldiphosphodolichol. UDP-N-acetyl-D-glucosamine + N-Acetyl-D-glucosaminyldiphosphodolichol <=> UDP + N,N'-Chitobiosyldiphosphodolichol (R05970, EC 2.4.1.141). Catalysed by beta-1,4-N-acetylglucosaminyltransferase: CH63R_10703.
3) N,N'-Chitobiosyldiphosphodolichol => (GlcNAc)2 (Man)1 (PP-Dol)1. GDP-D-mannose + N,N'-Chitobiosyldiphosphodolichol <=> GDP + G00003 (R05972, EC 2.4.1.142). Catalysed by beta-1,4-mannosyltransferase: CH63R_13965.
4) (GlcNAc)2 (Man)1 (PP-Dol)1 => (GlcNAc)2 (Man)2 (PP-Dol)1. GDP-D-mannose + G00003 <=> GDP + G00004 (R05973, EC 2.4.1.132). Catalysed by alpha-1,3/alpha-1,6-mannosyltransferase: CH63R_10845.
5) (GlcNAc)2 (Man)2 (PP-Dol)1 => (GlcNAc)2 (Man)3 (PP-Dol)1. GDP-D-mannose + G00004 <=> GDP + G00005 (R06238, EC 2.4.1.257). Catalysed by alpha-1,3/alpha-1,6-mannosyltransferase: CH63R_10845.
6) (GlcNAc)2 (Man)3 (PP-Dol)1 => (GlcNAc)2 (Man)4 (PP-Dol)1. G00005 + GDP-D-mannose <=> G10526 + GDP (R06127, EC 2.4.1.131). Catalysed by alpha-1,2-mannosyltransferase: CH63R_10054.
7) (GlcNAc)2 (Man)4 (PP-Dol)1 => (GlcNAc)2 (Man)5 (PP-Dol)1. G10526 + GDP-D-mannose <=> G00006 + GDP (R06128, EC 2.4.1.131). Catalysed by alpha-1,2-mannosyltransferase: CH63R_10054.
8) (GlcNAc)2 (Man)5 (PP-Dol)1 => (GlcNAc)2 (Man)6 (PP-Dol)1. Dolichyl phosphate D-mannose + G00006 <=> Dolichyl phosphate + G10595 (R06258, EC 2.4.1.258). Catalysed by alpha-1,3-mannosyltransferase: CH63R_13579.
9) (GlcNAc)2 (Man)6 (PP-Dol)1 => (GlcNAc)2 (Man)7 (PP-Dol)1. Dolichyl phosphate D-mannose + G10595 <=> Dolichyl phosphate + G10596 (R06259, EC 2.4.1.259). Catalysed by alpha-1,2-mannosyltransferase: CH63R_13678.
10) (GlcNAc)2 (Man)7 (PP-Dol)1 => (GlcNAc)2 (Man)8 (PP-Dol)1. Dolichyl phosphate D-mannose + G10596 <=> Dolichyl phosphate + G10597 (R06260, EC 2.4.1.260). Catalysed by alpha-1,6-mannosyltransferase: CH63R_00467.
11) (GlcNAc)2 (Man)8 (PP-Dol)1 => (GlcNAc)2 (Man)9 (PP-Dol)1. Dolichyl phosphate D-mannose + G10597 <=> Dolichyl phosphate + G00007 (R06261, EC 2.4.1.261). Catalysed by alpha-1,2-mannosyltransferase: CH63R_13678.
12) From the substrate of step 1: Dolichyl phosphate => Dolichyl beta-D-glucosyl phosphate. UDP-glucose + Dolichyl phosphate <=> UDP + Dolichyl beta-D-glucosyl phosphate (R01005, EC 2.4.1.117). Catalysed by dolichyl-phosphate beta-glucosyltransferase: CH63R_04649.
13) Dolichyl beta-D-glucosyl phosphate + (GlcNAc)2 (Man)9 (PP-Dol)1 => (Glc)1 (GlcNAc)2 (Man)9 (PP-Dol)1. Dolichyl D-glucosyl phosphate + G00007 <=> Dolichyl phosphate + G10598 (R06262, EC 2.4.1.267). Catalysed by alpha-1,3-glucosyltransferase: CH63R_00439.
14) (Glc)1 (GlcNAc)2 (Man)9 (PP-Dol)1 => (Glc)2 (GlcNAc)2 (Man)9 (PP-Dol)1. Dolichyl D-glucosyl phosphate + G10598 <=> Dolichyl phosphate + G10599 (R06263, EC 2.4.1.265). Catalysed by alpha-1,3-glucosyltransferase: CH63R_02989.
15) (Glc)2 (GlcNAc)2 (Man)9 (PP-Dol)1 => (Glc)3 (GlcNAc)2 (Man)9 (PP-Dol)1. Dolichyl D-glucosyl phosphate + G10599 <=> Dolichyl phosphate + G00008 (R06264, EC 2.4.1.256). Catalysed by alpha-1,2-glucosyltransferase: CH63R_13556.

Further reactions
(GlcNAc)4 (Man)3 (Asn)1 => (GlcNAc)5 (Man)3 (Asn)1. UDP-N-acetyl-D-glucosamine + G00015 <=> UDP + G00019 (R05986, EC 2.4.1.144). Catalysed by beta-1,4-mannosyl-glycoprotein beta-1,4-N-acetylglucosaminyltransferase: CH63R_01097, CH63R_04080.
(Glc)3 (GlcNAc)2 (Man)9 (PP-Dol)1 + Protein asparagine => Dolichyl diphosphate + (Glc)3 (GlcNAc)2 (Man)9 (Asn)1. Protein asparagine + G00008 <=> Dolichyl diphosphate + G00009 (R05976, EC 2.4.99.18). Catalysed by dolichyl-diphosphooligosaccharide---protein glycosyltransferase: CH63R_11695; dolichyl-diphosphooligosaccharide---protein glycosyltransferase subunit 2 (ribophorin II): CH63R_05923; dolichyl-diphosphooligosaccharide---protein glycosyltransferase subunit DAD1/OST2: CH63R_00846.
GDP-mannose + Dolichyl phosphate => Dolichyl phosphate D-mannose. GDP-mannose + Dolichyl phosphate <=> GDP + Dolichyl phosphate D-mannose (R01009, EC 2.4.1.83). Catalysed by dolichol-phosphate mannosyltransferase: CH63R_11412; dolichol phosphate-mannose biosynthesis regulatory protein: CH63R_02901.
Dolichyl diphosphate => Dolichyl phosphate. Dolichyl diphosphate + H2O <=> Dolichyl phosphate + Orthophosphate (R01004, EC 3.6.1.43). Catalysed by dolichyldiphosphatase: CH63R_04347.
Polyprenol => Dolichol. Dolichol + NADP+ <=> Polyprenol + NADPH + H+ (R12299, EC 1.3.1.94). Catalysed by 3-oxo-5-alpha-steroid 4-dehydrogenase 3 / polyprenol reductase: CH63R_02744.
ditrans,polycis-Polyprenal => Dolichal. Dolichal + NADP+ <=> ditrans,polycis-Polyprenal + NADPH + H+ (R13444, EC 1.3.1.94). Catalysed by 3-oxo-5-alpha-steroid 4-dehydrogenase 3 / polyprenol reductase: CH63R_02744.

Interactions and regulation (reference wiring, genes placed by orthology)
Key: -> activation, -| inhibition, => induced expression, =| repressed expression, --- binding, -+- dissociation, ..> indirect effect, -/- lost interaction, ... state change.
CH63R_01056 [MAN1B]/CH63R_07235 [MAN1B] is linked to CH63R_01378 [MAN1A_C] group (CH63R_01378 [MAN1A_C], CH63R_01766 [MAN1A_C], CH63R_04686 [MAN1A_C], CH63R_05075 [MAN1A_C], CH63R_05813 [MAN1A_C], CH63R_09110 [MAN1A_C], CH63R_10338 [MAN1A_C], CH63R_14138 [MAN1A_C]) (relation type not given)

Modules complete in this genome
N-glycosylation by oligosaccharyltransferase (M00072)
N-glycan precursor trimming (M00073)
